# RNA processing > organelle machinery > pre-mRNA splicing > plastidial RNA splicing > splicing factor (HPE1)

Organism: Allium sativum
Source: MapMan bin assignment (PLAZA 5.0)

Genes assigned to this bin (1):
- Asa4G00823

Identifier: 16.11.4.1.6
Parent bin: RNA processing > organelle machinery > pre-mRNA splicing > plastidial RNA splicing
